L-cysteine biosynthesis in Fusarium nygamai

Class: Amino-acid biosynthesis. Proteins placed by automatic annotation (unreviewed entries).

Sub-pathway: L-cysteine from L-homocysteine and L-serine
Step 1 of 2: cystathionine beta-synthase (EC 4.2.1.22). Genes: FNYG_04472 (A0A2K0WJ36)
  L-homocysteine + L-serine = L,L-cystathionine + H2O [RHEA:10112]
